Lipoate biosynthesis in Gleimia hominis UMB0859

Genome GCF_002871945.2 (Actinomycetota); 2 of 3 orthologous groups present.

- LipA, Lipoate synthase (COG0320; EC 2.8.1.8): CJ187_RS04195 (WP_102215614.1, 339 aa)
  [[Fe-S] cluster scaffold protein carrying a second [4Fe-4S](2+) cluster] + N(6)-octanoyl-L-lysyl-[protein] + 2 oxidized [2Fe-2S]-[ferredoxin] + 2 S-adenosyl-L-methionine + 4 H(+) = [[Fe-S] cluster scaffold protein] + N(6)-[(R)-dihydrolipoyl]-L-lysyl-[protein] + 4 Fe(3+) + 2 hydrogen sulfide + 2 5'-deoxyadenosine + 2 L-methionine + 2 reduced [2Fe-2S]-[ferredoxin]
- LipB, Lipoate-protein ligase B (COG0321; EC 2.3.1.181): CJ187_RS04200 (WP_102215613.1, 216 aa)
  octanoyl-[ACP] + L-lysyl-[protein] = N(6)-octanoyl-L-lysyl-[protein] + holo-[ACP] + H(+)
Not found in this genome: LplA (COG0095)
